Pathway: Mismatch repair - Qipengyuania flava
KEGG pathway efv03430
Organism: Qipengyuania flava (Prokaryotes > Bacteria > Alphaproteobacteria > Qipengyuania)
The steps and any description are KEGG's general ones. This genome's genes are matched to them by orthology.
Class: Genetic Information Processing > Replication and repair

Genes
  CHH26_02215: DNA mismatch repair protein MutS [K03555]
  CHH26_08600: DNA mismatch repair protein MutL [K03572]
  CHH26_06890: DNA helicase II [K03657; EC 5.6.2.4]
  CHH26_00810: exodeoxyribonuclease VII large subunit [K03601; EC 3.1.11.6]
  CHH26_08850: exodeoxyribonuclease VII small subunit [K03602; EC 3.1.11.6]
  recJ (CHH26_08970): single-stranded-DNA-specific exonuclease RecJ [K07462; EC 3.1.-.-]
  CHH26_04385: single-stranded DNA-binding protein [K03111]
  CHH26_07525: DNA polymerase III subunit alpha [K02337; EC 2.7.7.7]
  CHH26_07210: DNA polymerase III subunit beta [K02338; EC 2.7.7.7]
  CHH26_10755: DNA polymerase III subunit gamma/tau [K02343; EC 2.7.7.7]
  CHH26_00370: DNA polymerase III subunit delta [K02340; EC 2.7.7.7]
  CHH26_08215: DNA polymerase III subunit delta' [K02341; EC 2.7.7.7]
  dnaQ (CHH26_01045): DNA polymerase III subunit epsilon [K02342; EC 2.7.7.7]
  CHH26_14435: DNA polymerase III subunit epsilon [K02342; EC 2.7.7.7]
  CHH26_03850: 3'-5' exonuclease [K02342; EC 2.7.7.7]
  CHH26_09845: hypothetical protein [K02342; EC 2.7.7.7]
  CHH26_00695: hypothetical protein [K02342; EC 2.7.7.7]
  CHH26_05435: DNA polymerase III subunit chi [K02339; EC 2.7.7.7]
  CHH26_07315: DNA ligase (NAD(+)) LigA [K01972; EC 6.5.1.2]
  CHH26_09475: DNA methyltransferase [K06223; EC 2.1.1.72]
